Proline degradation in Desulfobacca acetoxidans DSM 11109

Genome GCF_000195295.1 (Thermodesulfobacteriota); 1 of 2 orthologous groups present.

- AdhE, Succinate-semialdehyde dehydrogenase (COG1012; EC 1.2.1.16): DESAC_RS15420 (WP_013707429.1, 421 aa)
  (1) succinate semialdehyde + NADP(+) + H2O = succinate + NADPH + 2 H(+). (2) succinate semialdehyde + NAD(+) + H2O = succinate + NADH + 2 H(+)
Not found in this genome: PutA (COG0506)
